Streptomycin biosynthesis - Fructilactobacillus carniphilus
KEGG pathway fcp00521
Organism: Fructilactobacillus carniphilus (Prokaryotes > Bacteria > Bacilli > Fructilactobacillus)
Projected from a reference pathway through KEGG orthologs, so not all of it need apply to this organism.
Only part of this genome's gene assignments is listed here.
Class: Metabolism > Biosynthesis of other secondary metabolites

Reactions:
D-Glucose => D-Glucose 6-phosphate. ATP + D-Glucose <=> ADP + D-Glucose 6-phosphate (R00299, EC 2.7.1.2). Catalysed by glucokinase: M3M37_02820.
